Organism: Eucalyptus grandis
Source: MapMan bin assignment (PLAZA 5.0)

Genes assigned to this bin (1):
- LOC104456759 (phytochrome A-associated F-box protein)

MapMan bin: External stimuli response > light > red/far red light > substrate adaptor of  phytochrome signalling SCF ubiquitin ligase (EID1)
Identifier: 26.1.1.4
Parent bin: External stimuli response > light > red/far red light
